Set: KEGG_PRE-MRNA_BRANCH_SITE_PROTEIN_P14
Species: Populus trichocarpa
Database: PlantGSEA
Description: pre-mRNA branch site protein p14

Genes (2):
- Potri.001G273200
- Potri.009G067500
